Organism: Acetobacter okinawensis. Proteins placed by automatic annotation (unreviewed entries).

Member: apolipoprotein N-acyltransferase (EC 2.3.1.269). Genes: lnt (HK26_04370, A0A252BY50)
  N-terminal S-1,2-diacyl-sn-glyceryl-L-cysteinyl-[lipoprotein] + a glycerophospholipid = N-acyl-S-1,2-diacyl-sn-glyceryl-L-cysteinyl-[lipoprotein] + a 2-acyl-sn-glycero-3-phospholipid + H(+) [RHEA:48228]

Pathway: lipoprotein biosynthesis (N-acyl transfer) (protein modification) in Acetobacter okinawensis.
